Organism: Bradyrhizobium valentinum. Proteins placed by automatic annotation (unreviewed entries).

Sub-pathway: CoA from (R)-pantothenate
Step 1 of 5: pantothenate kinase (EC 2.7.1.33). Genes: coaA (CP49_30050, A0A0R3KGW0), coaA (CP49_34910, A0A0R3KQB4)
  (R)-pantothenate + ATP = (R)-4'-phosphopantothenate + ADP + H(+) [RHEA:16373]
Step 3 of 5: phosphopantothenoylcysteine decarboxylase (EC 4.1.1.36); phosphopantothenate--cysteine ligase (CTP) (EC 6.3.2.5). Genes: coaBC (CP49_30410, A0A0R3KHY8)
  N-[(R)-4-phosphopantothenoyl]-L-cysteine + H(+) = (R)-4'-phosphopantetheine + CO2 [RHEA:16793]
  (R)-4'-phosphopantothenate + L-cysteine + CTP = N-[(R)-4-phosphopantothenoyl]-L-cysteine + CMP + diphosphate + H(+) [RHEA:19397]
Step 4 of 5: pantetheine-phosphate adenylyltransferase (EC 2.7.7.3). Genes: coaD (CP49_27945, A0A0R3KY76)
  (R)-4'-phosphopantetheine + ATP + H(+) = 3'-dephospho-CoA + diphosphate [RHEA:19801]
Step 5 of 5: dephospho-CoA kinase (EC 2.7.1.24). Genes: coaE (CP49_25475, A0A0R3KWG7)
  3'-dephospho-CoA + ATP = ADP + CoA + H(+) [RHEA:18245]

Pathway: coenzyme A biosynthesis (cofactor biosynthesis) in Bradyrhizobium valentinum.
